Organism: Ferriphaselus amnicola. Proteins placed by automatic annotation (unreviewed entries).

Sub-pathway: D-alanine from L-alanine
Step 1 of 1: alanine racemase (EC 5.1.1.1). Genes: OYT1_ch0608 (A0A2Z6GA56)
  L-alanine = D-alanine [RHEA:20249]

Pathway: D-alanine biosynthesis (amino-acid biosynthesis) in Ferriphaselus amnicola.
